Isomerases: intramolecular oxidoreductases (EC 5.3) in the metabolic network rhea_LEIBR of Leishmania braziliensis

- S-methyl-5-thioribose-1-phosphate isomerase: 5-(methylsulfanyl)-alpha-D-ribose 1-phosphate <=> 5-(methylsulfanyl)-D-ribulose 1-phosphate [generic compartment 1]. Genes: LbrM35_V2.5180. EC 5.3.1.23
